A KEGG organism pathway
Organism: Pocillopora damicornis (lace coral) (Eukaryotes > Animals > other Eumetazoa > Cnidarians)
The steps and any description are KEGG's general ones. This genome's genes are matched to them by orthology.

Interactions and regulation (reference wiring, genes placed by orthology)
* Key: -> activation, -| inhibition, => induced expression, =| repressed expression, --- binding, -+- dissociation, ..> indirect effect, -/- lost interaction, ... state change.
* 113665446 [ZNF143_76]/113678598 [ZNF143_76] --- 113670683 [HCFC1]
* 113665446 [ZNF143_76]/113678598 [ZNF143_76] is linked to 113678226 [THAP11] (relation type not given)
* 113670683 [HCFC1] => 113667854 [MMACHC]
* 113679535 [MMAB] -> Cob(II)alamin (binding/association)
* Cobamide coenzyme -> 113684245 [MUT]
* Cobamide coenzyme --- 113670701 [MMAA]
* 113670701 [MMAA] --- 113684245 [MUT]
* Hydroxocobalamin/Cyanocobalamin/Methylcobalamin -> 113667854 [MMACHC] (binding/association)
* Cob(II)alamin --- 113665412 [MMADHC]
* Cob(II)alamin -> 113665412 [MMADHC] (binding/association)
* 113665412 [MMADHC] ... Cob(II)alamin
* [Methionine synthase]-cob(II)alamin -> 113682435 [MTRR] (binding/association)

Genes
* 113684939: ATP-binding cassette sub-family D member 4-like [K05678; EC 7.6.2.8]
* 113667854: methylmalonic aciduria and homocystinuria type C protein homolog [K14618; EC 1.16.1.6, 2.5.1.151]
* 113665412: methylmalonic aciduria and homocystinuria type D homolog, mitochondrial-like [K26006]
* 113679535: corrinoid adenosyltransferase-like [K00798; EC 2.5.1.17]
* 113670701: methylmalonic aciduria type A homolog, mitochondrial-like [K07588; EC 3.6.5.-]
* 113684245: methylmalonyl-CoA mutase, mitochondrial-like [K01847; EC 5.4.99.2]
* 113682435: methionine synthase reductase-like [K00597; EC 1.16.1.8]
* 113664411: methionine synthase-like [K00548; EC 2.1.1.13]
* 113665446: zinc finger protein 143-like [K20828]
* 113678598: zinc finger protein 76-like [K20828]
* 113670683: host cell factor-like [K14966]
* 113678226: THAP domain-containing protein 11-like [K23211]

Name of this pathway: Cobalamin transport and metabolism - Pocillopora damicornis (lace coral)
KEGG pathway pdam04980
Class: Organismal Systems > Digestive system
